Transport, extracellular in Legionella gratiana Lyon 8420412
Subsystem of EMBL GEMs Legionella gratiana Lyon 8420412, a genome-scale metabolic model of Legionella gratiana Lyon 8420412. It holds 29 reactions and 12 genes.
The model file names no subsystems; reactions are grouped by the subsystem or pathway that their identifiers have in BiGG, VMH, KEGG or MetaCyc, so a group may be only a fragment of its pathway.

1. Acetaldehyde reversible transport
   Acetaldehyde [extracellular space] ⇌ Acetaldehyde [cytosol]
   Genes: none (spontaneous)

2. 2 oxoglutarate reversible transport via symport
   2-Oxoglutarate [extracellular space] + H+ [extracellular space] ⇌ 2-Oxoglutarate [cytosol] + H+ [cytosol]
   Genes: WP_058498668.1

3. L alanine reversible transport via proton symport
   L-Alanine [extracellular space] + H+ [extracellular space] ⇌ L-Alanine [cytosol] + H+ [cytosol]
   Genes: WP_058499183.1

4. L arganine reversible transport via proton symport
   L-Arginine [extracellular space] + H+ [extracellular space] → L-Arginine [cytosol] + H+ [cytosol]
   Genes: WP_058498347.1 or WP_058500088.1

5. ARGtiDF
   L-Arginine [extracellular space] ⇌ L-Arginine [cytosol]
   Genes: WP_058499183.1

6. Aspartate transport via proton symport (2 H)
   L-Aspartate [extracellular space] + 2 H+ [extracellular space] → L-Aspartate [cytosol] + 2 H+ [cytosol]
   Genes: WP_058498065.1

7. Benzoate transport (diffusion)
   Benzoate [extracellular space] ⇌ Benzoate [cytosol]
   Genes: none (spontaneous)

8. CO2 transporter via diffusion
   CO2 [extracellular space] ⇌ CO2 [cytosol]
   Genes: none (spontaneous)

9. Ethanolamine transport via diffusion  extracellular
   Ethanolamine [extracellular space] ⇌ Ethanolamine [cytosol]

10. Fumarate transport via proton symport (2 H)
   Fumarate [extracellular space] + 2 H+ [extracellular space] → Fumarate [cytosol] + 2 H+ [cytosol]
   Genes: WP_058498065.1

11. D-glucose transport in via proton symport
   D-Glucose [extracellular space] + H+ [extracellular space] → D-Glucose [cytosol] + H+ [cytosol]
   Genes: WP_058499584.1

12. Glycine reversible transport via proton symport
   Glycine [extracellular space] + H+ [extracellular space] ⇌ Glycine [cytosol] + H+ [cytosol]
   Genes: WP_058499183.1

13. H2O transport via diffusion
   H2O [extracellular space] ⇌ H2O [cytosol]
   Genes: none (spontaneous)

14. H2St
   Hydrogen sulfide [extracellular space] ⇌ Hydrogen sulfide [cytosol]
   Genes: none (spontaneous)

15. Potassium reversible transport  via proton symport
   H+ [extracellular space] + Potassium [extracellular space] → H+ [cytosol] + Potassium [cytosol]
   Genes: WP_058497539.1 or WP_058500236.1

16. L lactate reversible transport via proton symport
   H+ [extracellular space] + L-Lactate [extracellular space] ⇌ H+ [cytosol] + L-Lactate [cytosol]

17. L lysine reversible transport via proton symport
   H+ [extracellular space] + L-Lysine [extracellular space] → H+ [cytosol] + L-Lysine [cytosol]
   Genes: WP_058499183.1

18. LYStiDF
   L-Lysine [extracellular space] ⇌ L-Lysine [cytosol]
   Genes: WP_058499183.1

19. Malate transport via proton symport (2 H)
   2 H+ [extracellular space] + L-Malate [extracellular space] → 2 H+ [cytosol] + L-Malate [cytosol]
   Genes: WP_058498065.1

20. Sodium proton antiporter  HNA is 11
   Sodium [cytosol] + H+ [extracellular space] → H+ [cytosol] + Sodium [extracellular space]
   Genes: WP_058499642.1

21. Ammonia reversible transport
   Ammonium [extracellular space] ⇌ Ammonium [cytosol]
   Genes: none (spontaneous)

22. NO transport (diffusion)
   Nitric oxide [extracellular space] ⇌ Nitric oxide [cytosol]

23. O2 transport  diffusion
   O2 [extracellular space] ⇌ O2 [cytosol]
   Genes: none (spontaneous)

24. Phosphate reversible transport via symport
   H+ [extracellular space] + Phosphate [extracellular space] ⇌ H+ [cytosol] + Phosphate [cytosol]
   Genes: WP_058498345.1 or WP_058499858.1

25. L proline reversible transport via proton symport
   H+ [extracellular space] + L-Proline [extracellular space] ⇌ H+ [cytosol] + L-Proline [cytosol]
   Genes: WP_058498668.1

26. Spermidine transport out via proton antiport
   Spermidine [cytosol] + H+ [extracellular space] → H+ [cytosol] + Spermidine [extracellular space]
   Genes: WP_058497613.1

27. Succinate transport via proton symport (2 H)
   2 H+ [extracellular space] + Succinate [extracellular space] → 2 H+ [cytosol] + Succinate [cytosol]
   Genes: WP_058498065.1

28. Ornithine transport via diffusion
   Ornithine [extracellular space] ⇌ Ornithine [cytosol]
   Genes: WP_058499183.1

29. Putrescine/ornithine antiporter
   Ornithine [cytosol] + Putrescine [extracellular space] ⇌ Putrescine [cytosol] + Ornithine [extracellular space]
   Genes: WP_058499183.1

Genes: WP_058498668.1, WP_058499183.1, WP_058498347.1, WP_058500088.1, WP_058498065.1, WP_058499584.1, WP_058497539.1, WP_058500236.1, WP_058499642.1, WP_058498345.1, WP_058499858.1, WP_058497613.1